Organism: Odoribacter splanchnicus DSM 20712, genome GCF_000190535.1 (Bacteroidota); 6 of 16 orthologous groups of one pathway present.

- RpoA, DNA-directed RNA polymerase, alpha subunit/40 kD subunit (COG0202): ODOSP_RS11615 (WP_013612496.1, 330 aa)
- RpoB, DNA-directed RNA polymerase, beta subunit/140 kD subunit (COG0085): ODOSP_RS09830 (WP_013612167.1, 1270 aa)
- RpoC, DNA-directed RNA polymerase, beta' subunit/160 kD subunit (COG0086): ODOSP_RS09825 (WP_013612166.1, 1419 aa)
- RpoD, DNA-directed RNA polymerase, sigma subunit (sigma70/sigma32) (COG0568): ODOSP_RS07965 (WP_013611831.1, 286 aa), ODOSP_RS10495 (WP_013612286.1, 289 aa)
- RpoE, DNA-directed RNA polymerase specialized sigma subunit, sigma24 family (COG1595): ODOSP_RS00115 (WP_013610384.1, 188 aa), ODOSP_RS00465 (WP_013610456.1, 201 aa), ODOSP_RS00515 (WP_049782792.1, 181 aa), ODOSP_RS00760 (WP_013610515.1, 182 aa), ODOSP_RS01100 (WP_013610574.1, 167 aa), ODOSP_RS01465 (WP_013610643.1, 184 aa), ODOSP_RS01520 (WP_013610655.1, 187 aa), ODOSP_RS01720 (WP_118108671.1, 199 aa), ODOSP_RS01730 (WP_013610692.1, 185 aa), ODOSP_RS01785 (WP_041556268.1, 192 aa), ODOSP_RS02045 (WP_013610752.1, 184 aa), ODOSP_RS02110 (WP_013610765.1, 190 aa), ODOSP_RS02220 (WP_013610785.1, 185 aa), ODOSP_RS02435 (WP_013610825.1, 186 aa), ODOSP_RS03005 (WP_013610934.1, 171 aa), ODOSP_RS03085 (WP_013610950.1, 174 aa), ODOSP_RS03395 (WP_013611008.1, 185 aa), ODOSP_RS03575 (WP_013611043.1, 178 aa), ODOSP_RS04525 (WP_013611204.1, 181 aa), ODOSP_RS05110 (WP_013611316.1, 183 aa), ODOSP_RS05145 (WP_013611323.1, 174 aa), ODOSP_RS05750 (WP_041556467.1, 163 aa), ODOSP_RS05755 (WP_013611438.1, 186 aa), ODOSP_RS05825 (WP_013611450.1, 167 aa), ODOSP_RS06880 (WP_083813727.1, 106 aa), ODOSP_RS07340 (WP_013611721.1, 188 aa), ODOSP_RS07610 (WP_013611771.1, 207 aa), ODOSP_RS07710 (WP_013611790.1, 184 aa), ODOSP_RS07925 (WP_118113288.1, 195 aa), ODOSP_RS08050 (WP_013611846.1, 193 aa), ODOSP_RS08325 (WP_140398570.1, 204 aa), ODOSP_RS08385 (WP_013611912.1, 264 aa), ODOSP_RS08575 (WP_013611942.1, 166 aa), ODOSP_RS08585 (WP_228026164.1, 82 aa), ODOSP_RS08630 (WP_013611953.1, 200 aa), ODOSP_RS08715 (WP_013611969.1, 190 aa), ODOSP_RS08735 (WP_118104246.1, 186 aa), ODOSP_RS08865 (WP_013611999.1, 186 aa), ODOSP_RS09295 (WP_071823575.1, 154 aa), ODOSP_RS09435 (WP_013612098.1, 190 aa), ODOSP_RS11100 (WP_041557331.1, 189 aa), ODOSP_RS11200 (WP_013612418.1, 190 aa), ODOSP_RS11290 (WP_228026157.1, 165 aa), ODOSP_RS11510 (WP_013612475.1, 186 aa), ODOSP_RS11805 (WP_013612534.1, 181 aa), ODOSP_RS11840 (WP_013612541.1, 192 aa), ODOSP_RS11890 (WP_013612548.1, 186 aa), ODOSP_RS12135 (WP_157741848.1, 201 aa), ODOSP_RS12415 (WP_041557396.1, 180 aa), ODOSP_RS12910 (WP_013612743.1, 190 aa), ODOSP_RS13495 (WP_013612855.1, 188 aa), ODOSP_RS13650 (WP_013612887.1, 161 aa), ODOSP_RS13795 (WP_013612917.1, 192 aa), ODOSP_RS14430 (WP_013613038.1, 191 aa), ODOSP_RS14815 (WP_071823581.1, 172 aa), ODOSP_RS14890 (WP_049782934.1, 205 aa), ODOSP_RS15370 (WP_013613216.1, 191 aa), ODOSP_RS15465 (WP_013613235.1, 187 aa), ODOSP_RS15895 (WP_013613310.1, 197 aa), ODOSP_RS16005 (WP_013613332.1, 181 aa), ODOSP_RS16070 (WP_013613345.1, 197 aa), ODOSP_RS16340 (WP_013613398.1, 206 aa), ODOSP_RS16385 (WP_013613407.1, 187 aa), ODOSP_RS17120 (WP_244264133.1, 200 aa), ODOSP_RS17165 (WP_013613546.1, 177 aa), ODOSP_RS17490 (WP_041557044.1, 191 aa), ODOSP_RS17510 (WP_071823588.1, 185 aa), ODOSP_RS17565 (WP_041557630.1, 186 aa), ODOSP_RS18110 (WP_013613716.1, 185 aa), ODOSP_RS18155 (WP_013613725.1, 182 aa), ODOSP_RS18225 (WP_013613737.1, 189 aa), ODOSP_RS18855 (WP_013612542.1, 282 aa), ODOSP_RS19075 (WP_013610446.1, 132 aa)
- RpoN, DNA-directed RNA polymerase specialized sigma subunit, sigma54 homolog (COG1508): ODOSP_RS13515 (WP_013612859.1, 503 aa)
Not found in this genome: RpoE (COG3343), RpoEps (COG5503), RpoF (COG1460), RpoZ (COG1758), FliA (COG1191), RPB5 (COG2012), RPB7 (COG1095), RPB9 (COG1594), RPB11 (COG1761), RPC10 (COG1996)

Pathway or system: RNA polymerase.
